KBase model GCF_001483965.1: Exchange and demand reactions
Organism: Carnobacterium antarcticum
106 reactions.

Boundary reactions, extracellular space, leaves the system: Gly-Gln; ARSENOBETAINE; Amylotriose; BET; Gly-Cys; Choline sulfate; D-Mannitol; L-methionine R-oxide; Deoxyguanosine; Gly-Met; Thymidine; Spermidine; Maltohexaose; Inosine; chromate; gly-asp-L; N-Acetyl-D-glucosamine; CELB; Butyro-betaine; Deoxycytidine; Gly-Phe; Ornithine; Thyminose; Thiamin; D-Methionine; Sorbitol; Hg2+; Sucrose; Maltose; Ala-His; Adenosine; Uracil; Ursin; Uridine; Cys-Gly; L-Glutamine; L-Valine; Ala-Gln; Cd2+; LACT; L-alanylglycine; Ala-Leu; BIOT; L-Methionine S-oxide; L-Glutamate; GLUM; L-Arabinose; Pb; L-Methionine; CO2; L-Arginine; Gly-Tyr; Carnitine; Riboflavin; Galactose; ala-L-asp-L; Gly-Leu; ala-L-glu-L; gly-glu-L; Cytidine; Deoxyadenosine; met-L-ala-L; Deoxyinosine; L-Leucine; 4-Hydroxy-benzylalcohol; D-Ribose; gly-pro-L; Glycerol; Putrescine; TRHL; L-Proline; 2-keto-3-deoxygluconate; Deoxyuridine; Melibiose; Salicin; L-Isoleucine; Dulcose; D-Mannose; L-Lactate; XAN; HYXN; Choline; Formate; ala-L-Thr-L; crotonobetaine; gly-asn-L; D-Fructose.

Boundary reactions, extracellular space, both ways: Ca2+; O2; H+; Sulfate; Cl-; Mn2+; fe3; K+; Co2+; Phosphate; Cu2+; Zn2+; Mg; D-Glucose; NH3; Na+; H2O.

Boundary reactions, cytosol, leaves the system: Biomass; glycogen(n-1).